Cytoskeleton in muscle cells - Bombus vancouverensis nearcticus
KEGG pathway bvan04820
Organism: Bombus vancouverensis nearcticus (Eukaryotes > Animals > Insects > Hymenoptera)
Genes are placed on KEGG's reference pathway by orthology. The organism may not use every step.
Class: Cellular Processes > Cell motility

[Genes]
- 117158318: collagen alpha-1(I) chain-like [K19721]
- 117163912: collagen alpha-3(IX) chain-like isoform X1 [K08131]
- Tsp (117163405): cartilage oligomeric matrix protein [K04659]
- 117156727: fibrillin-2-like [K23342]
- 117163923: fibrillin-1 [K23342]
- 117157128: collagen alpha-5(IV) chain-like [K06237]
- Col4a1 (117163434): collagen alpha-1(IV) chain [K06237]
- 117163435: collagen alpha-1(IV) chain isoform X1 [K06237]
- 117161315: fibrillin-1-like isoform X1 [K17307]
- Ndg (117166498): nidogen isoform X1 [K06826]
- Sdc (117157376): syndecan [K16336]
- 117156970: agrin-like isoform X1 [K06254]
- wb (117155972): laminin subunit alpha-2 isoform X1 [K05637]
- 117158470: integrin alpha-PS5-like isoform X1 [K06483]
- 117166097: integrin alpha-4-like [K06483]
- mew (117158341): integrin alpha-PS1 isoform X1 [K06583]
- 117156026: integrin beta-PS-like isoform X1 [K05719]
- mys (117156779): integrin beta-PS [K05719]
- rhea (117154825): talin-1 isoform X1 [K06271]
- Vinc (117157289): vinculin isoform X1 [K05700]
- 117154282: actin, clone 205-like [K05692]
- 117154283: actin, clone 205-like [K05692]
- 117154284: actin, muscle [K05692]
- 117159407: actin-5C [K05692]
- 117165392: actin, clone 403-like [K05692]
- 117157504: uncharacterized protein LOC117157504 isoform X1 [K06265]
- Scgalpha (117166209): alpha-sarcoglycan isoform X1 [K27061]
- Scgbeta (117164484): uncharacterized protein LOC117164484 [K12566]
- Scgdelta (117157655): zeta-sarcoglycan isoform X1 [K12563]
- 117153481: uncharacterized protein LOC117153481 [K22194]
- Syn1 (117164987): beta-1-syntrophin isoform X1 [K24064]
- 117153934: sodium/potassium-transporting ATPase subunit alpha-like [K01539; EC 7.2.2.13]
- Atpalpha (117159306): sodium/potassium-transporting ATPase subunit alpha isoform X1 [K01539; EC 7.2.2.13]
- 117161449: sodium/potassium-transporting ATPase subunit alpha-like [K01539; EC 7.2.2.13]
- 117164105: sodium/potassium-transporting ATPase subunit beta-1-like [K01540]
- 117164166: sodium/potassium-transporting ATPase subunit beta-2-like isoform X1 [K01540]
- 117164167: sodium/potassium-transporting ATPase subunit beta-2-like [K01540]
- 117164168: sodium/potassium-transporting ATPase subunit beta-2 [K01540]
- alpha-Spec (117154298): spectrin alpha chain isoform X1 [K06114]
- beta-Spec (117158853): spectrin beta chain isoform X1 [K06115]
- kst (117163203): spectrin beta chain, non-erythrocytic 2 isoform X1 [K06115]
- 117160204: muscle LIM protein Mlp84B-like isoform X1 [K09377]
- Mhc (117159928): myosin heavy chain, muscle isoform X1 [K17751]
- zip (117165181): myosin heavy chain, non-muscle isoform X1 [K10352]
- TpnT (117166666): troponin T isoform X1 [K12046]
- Tm2 (117162029): tropomyosin-1 [K10373]
- Tm1 (117164649): tropomyosin isoform X1 [K10373]
- 117166574: tropomyosin-2-like [K10374]
- sls (117159374): titin isoform X1 [K12567; EC 2.7.11.1]
- Zasp66 (117158534): PDZ and LIM domain protein 3 isoform X1 [K23353]
- cpa (117159347): F-actin-capping protein subunit alpha [K10364]
- cpb (117156183): F-actin-capping protein subunit beta isoform X1 [K10365]
- 117158484: uncharacterized protein LOC117158484 isoform X1 [K19867]
- tmod (117163798): tropomodulin isoform X1 [K10370]
- Frl (117164139): formin-like protein isoform X1 [K23957]
- form3 (117166778): uncharacterized protein LOC117166778 isoform X1 [K23958]
- DAAM (117163464): disheveled-associated activator of morphogenesis 1 isoform X1 [K04512]
- dia (117154938): protein diaphanous isoform X1 [K05741]
- 117164808: formin-2-like [K02184]
- Eno (117154856): enolase [K01689; EC 4.2.1.11]
- 117159379: enolase-like isoform X1 [K01689; EC 4.2.1.11]
- 117155929: ankyrin-2-like isoform X1 [K09255]
- 117159589: ankyrin-2-like isoform X1 [K09255]
- AMPdeam (117166072): AMP deaminase 2 isoform X1 [K01490; EC 3.5.4.6]
- Tmem43 (117158426): transmembrane protein 43 homolog isoform X1 [K27488]
- LBR (117154009): delta(14)-sterol reductase LBR isoform X1 [K19532; EC 1.3.1.70]
- 117157858: lamin Dm0-like isoform X1 [K07611]
